1,4-dihydroxy-2-naphthoate biosynthesis in Cochleicola gelatinilyticus

Class: Quinol/quinone metabolism. Proteins placed by automatic annotation (unreviewed entries).

Sub-pathway: 1,4-dihydroxy-2-naphthoate from chorismate
Step 2 of 7: 2-succinyl-5-enolpyruvyl-6-hydroxy-3-cyclohexene-1-carboxylic-acid synthase (EC 2.2.1.9). Genes: menD (ULVI_09675, A0A167HPW8)
  isochorismate + 2-oxoglutarate + H(+) = 5-enolpyruvoyl-6-hydroxy-2-succinyl-cyclohex-3-ene-1-carboxylate + CO2 [RHEA:25593]
Step 6 of 7: 1,4-dihydroxy-2-naphthoyl-CoA synthase (EC 4.1.3.36). Genes: menB (ULVI_09700, A0A167HQ38)
  2-succinylbenzoyl-CoA + H(+) = 1,4-dihydroxy-2-naphthoyl-CoA + H2O [RHEA:26562]
